PanModelwithfullOG (Yeast-Species-GEMs, pan): Phosphatidylinositol signaling system (part 1 of 2)
Organism: Saccharomyces cerevisiae S288C
216 reactions and 28 genes.

1. 4PP-IP5 pyrophosphorylation to 4,5-PP2-IP4, EC 2.7.4.21
   4-diphospho-1D-myo-inositol pentakisphosphate + ATP + 2 H+ → 4,5-bis(diphospho)-1D-myo-inositol tetrakisphosphate + ADP + H2O  (cytoplasm)
   Genes: KCS1 [YDR017C]

2. 5-diphosphoinositol-1,2,3,4,6-pentakisphosphate synthase, EC 2.7.4.21
   ATP + H+ + myo-inositol hexakisphosphate → 5-diphospho-1D-myo-inositol pentakisphosphate + ADP  (cytoplasm)
   Genes: KCS1 [YDR017C]
   KEGG R09087; MetaNetX MNXR101584

3. 6PP-IP5 pyrophosphorylation to 5,6-PP2-IP4, EC 2.7.4.21
   6-diphospho-1D-myo-inositol pentakisphosphate + ATP + 2 H+ → 5,6-bis(diphospho)-1D-myo-inositol tetrakisphosphate + ADP + H2O  (cytoplasm)
   Genes: KCS1 [YDR017C]

4. diphosphoinositol-1,3,4,6-tetrakisphosphate synthase, EC 2.7.4.21
   ATP + 5 H+ + myo-inositol 1,3,4,5,6-pentakisphosphate + 2 phosphate → 5,6-bis(diphospho)-1D-myo-inositol tetrakisphosphate + ADP + 2 H2O  (cytoplasm)
   Genes: KCS1 [YDR017C]

5. myo-inositol 1-phosphatase, EC 3.1.3.25
   1D-myo-inositol 1-phosphate + H2O → myo-inositol + phosphate  (cytoplasm)
   Genes: INM1 [YHR046C]
   KEGG R01185; MetaNetX MNXR101570

6. CDP-diacylglycerol synthase (1-16:0, 2-16:1), ER membrane, EC 2.7.7.41
   H+ + phosphatidate (1-16:0, 2-16:1) + CTP ⇌ diphosphate + CDP-diacylglycerol (1-16:0, 2-16:1)  (endoplasmic reticulum membrane)
   Genes: CDS1 [YBR029C] or yHAB166_Kazachstania_yakushimaensis@Seq_5272

7. PI synthase (1-16:0, 2-16:1), ER membrane, EC 2.7.8.11
   CDP-diacylglycerol (1-16:0, 2-16:1) + myo-inositol → H+ + CMP + 1-phosphatidyl-1D-myo-inositol (1-16:0, 2-16:1)  (endoplasmic reticulum membrane)
   Genes: PIS1 [YPR113W]

8. CDP-diacylglycerol synthase (1-16:1, 2-16:1), ER membrane, EC 2.7.7.41
   H+ + phosphatidate (1-16:1, 2-16:1) + CTP ⇌ diphosphate + CDP-diacylglycerol (1-16:1, 2-16:1)  (endoplasmic reticulum membrane)
   Genes: CDS1 [YBR029C] or yHAB166_Kazachstania_yakushimaensis@Seq_5272

9. PI synthase (1-16:1, 2-16:1), ER membrane, EC 2.7.8.11
   CDP-diacylglycerol (1-16:1, 2-16:1) + myo-inositol → H+ + CMP + 1-phosphatidyl-1D-myo-inositol (1-16:1, 2-16:1)  (endoplasmic reticulum membrane)
   Genes: PIS1 [YPR113W]

10. CDP-diacylglycerol synthase (1-18:0, 2-16:1), ER membrane, EC 2.7.7.41
   H+ + phosphatidate (1-18:0, 2-16:1) + CTP ⇌ diphosphate + CDP-diacylglycerol (1-18:0, 2-16:1)  (endoplasmic reticulum membrane)
   Genes: CDS1 [YBR029C] or yHAB166_Kazachstania_yakushimaensis@Seq_5272

11. PI synthase (1-18:0, 2-16:1), ER membrane, EC 2.7.8.11
   CDP-diacylglycerol (1-18:0, 2-16:1) + myo-inositol → H+ + CMP + 1-phosphatidyl-1D-myo-inositol (1-18:0, 2-16:1)  (endoplasmic reticulum membrane)
   Genes: PIS1 [YPR113W]

12. CDP-diacylglycerol synthase (1-18:1, 2-16:1), ER membrane, EC 2.7.7.41
   H+ + phosphatidate (1-18:1, 2-16:1) + CTP ⇌ diphosphate + CDP-diacylglycerol (1-18:1, 2-16:1)  (endoplasmic reticulum membrane)
   Genes: CDS1 [YBR029C] or yHAB166_Kazachstania_yakushimaensis@Seq_5272

13. PI synthase (1-18:1, 2-16:1), ER membrane, EC 2.7.8.11
   CDP-diacylglycerol (1-18:1, 2-16:1) + myo-inositol → H+ + CMP + 1-phosphatidyl-1D-myo-inositol (1-18:1, 2-16:1)  (endoplasmic reticulum membrane)
   Genes: PIS1 [YPR113W]

14. CDP-diacylglycerol synthase (1-16:0, 2-18:1), ER membrane, EC 2.7.7.41
   H+ + phosphatidate (1-16:0, 2-18:1) + CTP ⇌ diphosphate + CDP-diacylglycerol (1-16:0, 2-18:1)  (endoplasmic reticulum membrane)
   Genes: CDS1 [YBR029C] or yHAB166_Kazachstania_yakushimaensis@Seq_5272

15. PI synthase (1-16:0, 2-18:1), ER membrane, EC 2.7.8.11
   CDP-diacylglycerol (1-16:0, 2-18:1) + myo-inositol → H+ + CMP + 1-phosphatidyl-1D-myo-inositol (1-16:0, 2-18:1)  (endoplasmic reticulum membrane)
   Genes: PIS1 [YPR113W]

16. CDP-diacylglycerol synthase (1-16:1, 2-18:1), ER membrane, EC 2.7.7.41
   H+ + phosphatidate (1-16:1, 2-18:1) + CTP ⇌ diphosphate + CDP-diacylglycerol (1-16:1, 2-18:1)  (endoplasmic reticulum membrane)
   Genes: CDS1 [YBR029C] or yHAB166_Kazachstania_yakushimaensis@Seq_5272

17. PI synthase (1-16:1, 2-18:1), ER membrane, EC 2.7.8.11
   CDP-diacylglycerol (1-16:1, 2-18:1) + myo-inositol → H+ + CMP + 1-phosphatidyl-1D-myo-inositol (1-16:1, 2-18:1)  (endoplasmic reticulum membrane)
   Genes: PIS1 [YPR113W]

18. CDP-diacylglycerol synthase (1-18:0, 2-18:1), ER membrane, EC 2.7.7.41
   H+ + phosphatidate (1-18:0, 2-18:1) + CTP ⇌ diphosphate + CDP-diacylglycerol (1-18:0, 2-18:1)  (endoplasmic reticulum membrane)
   Genes: CDS1 [YBR029C] or yHAB166_Kazachstania_yakushimaensis@Seq_5272

19. PI synthase (1-18:0, 2-18:1), ER membrane, EC 2.7.8.11
   CDP-diacylglycerol (1-18:0, 2-18:1) + myo-inositol → H+ + CMP + 1-phosphatidyl-1D-myo-inositol (1-18:0, 2-18:1)  (endoplasmic reticulum membrane)
   Genes: PIS1 [YPR113W]

20. CDP-diacylglycerol synthase (1-18:1, 2-18:1), ER membrane, EC 2.7.7.41
   H+ + phosphatidate (1-18:1, 2-18:1) + CTP ⇌ diphosphate + CDP-diacylglycerol (1-18:1, 2-18:1)  (endoplasmic reticulum membrane)
   Genes: CDS1 [YBR029C] or yHAB166_Kazachstania_yakushimaensis@Seq_5272

21. PI synthase (1-18:1, 2-18:1), ER membrane, EC 2.7.8.11
   CDP-diacylglycerol (1-18:1, 2-18:1) + myo-inositol → H+ + CMP + 1-phosphatidyl-1D-myo-inositol (1-18:1, 2-18:1)  (endoplasmic reticulum membrane)
   Genes: PIS1 [YPR113W]

22. CDP-diacylglycerol synthase (1-16:0, 2-16:1), mitochondrial membrane, EC 2.7.7.41
   phosphatidate (1-16:0, 2-16:1) + CTP + H+ ⇌ diphosphate + CDP-diacylglycerol (1-16:0, 2-16:1)  (mitochondrial membrane)
   Genes: CDS1 [YBR029C] or yHAB166_Kazachstania_yakushimaensis@Seq_5272

23. CDP-diacylglycerol synthase (1-16:1, 2-16:1), mitochondrial membrane, EC 2.7.7.41
   CTP + H+ + phosphatidate (1-16:1, 2-16:1) ⇌ diphosphate + CDP-diacylglycerol (1-16:1, 2-16:1)  (mitochondrial membrane)
   Genes: CDS1 [YBR029C] or yHAB166_Kazachstania_yakushimaensis@Seq_5272

24. CDP-diacylglycerol synthase (1-18:0, 2-16:1), mitochondrial membrane, EC 2.7.7.41
   CTP + H+ + phosphatidate (1-18:0, 2-16:1) ⇌ diphosphate + CDP-diacylglycerol (1-18:0, 2-16:1)  (mitochondrial membrane)
   Genes: CDS1 [YBR029C] or yHAB166_Kazachstania_yakushimaensis@Seq_5272

25. CDP-diacylglycerol synthase (1-18:1, 2-16:1), mitochondrial membrane, EC 2.7.7.41
   CTP + H+ + phosphatidate (1-18:1, 2-16:1) ⇌ diphosphate + CDP-diacylglycerol (1-18:1, 2-16:1)  (mitochondrial membrane)
   Genes: CDS1 [YBR029C] or yHAB166_Kazachstania_yakushimaensis@Seq_5272

26. CDP-diacylglycerol synthase (1-16:0, 2-18:1), mitochondrial membrane, EC 2.7.7.41
   CTP + H+ + phosphatidate (1-16:0, 2-18:1) ⇌ diphosphate + CDP-diacylglycerol (1-16:0, 2-18:1)  (mitochondrial membrane)
   Genes: CDS1 [YBR029C] or yHAB166_Kazachstania_yakushimaensis@Seq_5272

27. CDP-diacylglycerol synthase (1-16:1, 2-18:1), mitochondrial membrane, EC 2.7.7.41
   CTP + H+ + phosphatidate (1-16:1, 2-18:1) ⇌ diphosphate + CDP-diacylglycerol (1-16:1, 2-18:1)  (mitochondrial membrane)
   Genes: CDS1 [YBR029C] or yHAB166_Kazachstania_yakushimaensis@Seq_5272

28. phosphatidylinositol 4-kinase (1-16:0, 2-16:1), vacuolar membrane, EC 2.7.1.67
   1-phosphatidyl-1D-myo-inositol (1-16:0, 2-16:1) + ATP → H+ + ADP + 1-phosphatidyl-1D-myo-inositol 4-phosphate (1-16:0, 2-16:1)  (vacuolar membrane)
   Genes: LSB6 [YJL100W]

29. phosphatidylinositol 4-kinase (1-16:1, 2-16:1), vacuolar membrane, EC 2.7.1.67
   ATP + 1-phosphatidyl-1D-myo-inositol (1-16:1, 2-16:1) → H+ + ADP + 1-phosphatidyl-1D-myo-inositol 4-phosphate (1-16:1, 2-16:1)  (vacuolar membrane)
   Genes: LSB6 [YJL100W]

30. phosphatidylinositol 4-kinase (1-18:0, 2-16:1), vacuolar membrane, EC 2.7.1.67
   ATP + 1-phosphatidyl-1D-myo-inositol (1-18:0, 2-16:1) → H+ + ADP + 1-phosphatidyl-1D-myo-inositol 4-phosphate (1-18:0, 2-16:1)  (vacuolar membrane)
   Genes: LSB6 [YJL100W]

31. phosphatidylinositol 4-kinase (1-18:1, 2-16:1), vacuolar membrane, EC 2.7.1.67
   ATP + 1-phosphatidyl-1D-myo-inositol (1-18:1, 2-16:1) → H+ + ADP + 1-phosphatidyl-1D-myo-inositol 4-phosphate (1-18:1, 2-16:1)  (vacuolar membrane)
   Genes: LSB6 [YJL100W]

32. phosphatidylinositol 4-kinase (1-16:0, 2-18:1), vacuolar membrane, EC 2.7.1.67
   ATP + 1-phosphatidyl-1D-myo-inositol (1-16:0, 2-18:1) → H+ + ADP + 1-phosphatidyl-1D-myo-inositol 4-phosphate (1-16:0, 2-18:1)  (vacuolar membrane)
   Genes: LSB6 [YJL100W]

33. phosphatidylinositol 4-kinase (1-16:1, 2-18:1), vacuolar membrane, EC 2.7.1.67
   ATP + 1-phosphatidyl-1D-myo-inositol (1-16:1, 2-18:1) → H+ + ADP + 1-phosphatidyl-1D-myo-inositol 4-phosphate (1-16:1, 2-18:1)  (vacuolar membrane)
   Genes: LSB6 [YJL100W]

34. phosphatidylinositol 4-kinase (1-18:0, 2-18:1), vacuolar membrane, EC 2.7.1.67
   ATP + 1-phosphatidyl-1D-myo-inositol (1-18:0, 2-18:1) → H+ + ADP + 1-phosphatidyl-1D-myo-inositol 4-phosphate (1-18:0, 2-18:1)  (vacuolar membrane)
   Genes: LSB6 [YJL100W]

35. phosphatidylinositol 4-kinase (1-18:1, 2-18:1), vacuolar membrane, EC 2.7.1.67
   ATP + 1-phosphatidyl-1D-myo-inositol (1-18:1, 2-18:1) → H+ + ADP + 1-phosphatidyl-1D-myo-inositol 4-phosphate (1-18:1, 2-18:1)  (vacuolar membrane)
   Genes: LSB6 [YJL100W]

36. phosphatidylinositol 4-kinase (1-16:0, 2-16:1), nucleus, EC 2.7.1.67
   ATP + 1-phosphatidyl-1D-myo-inositol (1-16:0, 2-16:1) → ADP + H+ + 1-phosphatidyl-1D-myo-inositol 4-phosphate (1-16:0, 2-16:1)  (nucleus)
   Genes: Hanseniaspora_vinae@Seq_2657 or PIK1 [YNL267W]

37. PI 4-P 5-kinase (1-16:0, 2-16:1), nucleus, EC 2.7.1.68
   ATP + 1-phosphatidyl-1D-myo-inositol 4-phosphate (1-16:0, 2-16:1) → ADP + H+ + 1-phosphatidyl-1D-myo-inositol 4,5-bisphosphate (1-16:0, 2-16:1)  (nucleus)
   Genes: MSS4 [YDR208W] or yHAB143_Kazachstania_siamensis@Seq_2674

38. PI 4,5-P2 phospholipase C (1-16:0, 2-16:1), nucleus, EC 3.1.4.11
   H2O + 1-phosphatidyl-1D-myo-inositol 4,5-bisphosphate (1-16:0, 2-16:1) → 1D-myo-inositol 1,4,5-trisphosphate + H+ + diglyceride (1-16:0, 2-16:1)  (nucleus)
   Genes: PLC1 [YPL268W]

39. inositol-1,4,5-triphosphate 6-kinase, nucleus, EC 2.7.1.151
   1D-myo-inositol 1,4,5-trisphosphate + ATP + H+ → 1D-myo-inositol 1,4,5,6-tetrakisphosphate + ADP  (nucleus)
   Genes: ARG82 [YDR173C]
   KEGG R05800; MetaNetX MNXR109847

40. inositol-1,4,5,6- tetrakisphosphate 3-kinase, nucleus, EC 2.7.1.151
   1D-myo-inositol 1,4,5,6-tetrakisphosphate + ATP + H+ → ADP + myo-inositol 1,3,4,5,6-pentakisphosphate  (nucleus)
   Genes: ARG82 [YDR173C]
   KEGG R05801; MetaNetX MNXR109848

41. inositol-1,3,4,5,6-pentakisphosphate 2-kinase, EC 2.7.1.158
   ATP + H+ + myo-inositol 1,3,4,5,6-pentakisphosphate → ADP + myo-inositol hexakisphosphate  (nucleus)
   Genes: IPK1 [YDR315C]
   KEGG R05202; MetaNetX MNXR109392

42. inositol-1,4,5-trisphosphate 3-kinase, nucleus, EC 2.7.1.151
   1D-myo-inositol 1,4,5-trisphosphate + ATP + H+ → 1D-myo-inositol 1,3,4,5-tetrakisphosphate + ADP  (nucleus)
   Genes: ARG82 [YDR173C]
   KEGG R03433; MetaNetX MNXR108166

43. inositol-1,3,4,5-triphosphate 6-kinase, nucleus, EC 2.7.1.151
   1D-myo-inositol 1,3,4,5-tetrakisphosphate + ATP + H+ → ADP + myo-inositol 1,3,4,5,6-pentakisphosphate  (nucleus)
   Genes: ARG82 [YDR173C]
   MetaNetX MNXR114260

44. phosphatidylinositol 4-kinase (1-16:1, 2-16:1), nucleus, EC 2.7.1.67
   ATP + 1-phosphatidyl-1D-myo-inositol (1-16:1, 2-16:1) → ADP + H+ + 1-phosphatidyl-1D-myo-inositol 4-phosphate (1-16:1, 2-16:1)  (nucleus)
   Genes: Hanseniaspora_vinae@Seq_2657 or PIK1 [YNL267W]

45. PI 4-P 5-kinase (1-16:1, 2-16:1), nucleus, EC 2.7.1.68
   ATP + 1-phosphatidyl-1D-myo-inositol 4-phosphate (1-16:1, 2-16:1) → ADP + H+ + 1-phosphatidyl-1D-myo-inositol 4,5-bisphosphate (1-16:1, 2-16:1)  (nucleus)
   Genes: MSS4 [YDR208W] or yHAB143_Kazachstania_siamensis@Seq_2674

46. PI 4,5-P2 phospholipase C (1-16:1, 2-16:1), nucleus, EC 3.1.4.11
   H2O + 1-phosphatidyl-1D-myo-inositol 4,5-bisphosphate (1-16:1, 2-16:1) → 1D-myo-inositol 1,4,5-trisphosphate + H+ + diglyceride (1-16:1, 2-16:1)  (nucleus)
   Genes: PLC1 [YPL268W]

47. phosphatidylinositol 4-kinase (1-18:0, 2-16:1), nucleus, EC 2.7.1.67
   ATP + 1-phosphatidyl-1D-myo-inositol (1-18:0, 2-16:1) → ADP + H+ + 1-phosphatidyl-1D-myo-inositol 4-phosphate (1-18:0, 2-16:1)  (nucleus)
   Genes: Hanseniaspora_vinae@Seq_2657 or PIK1 [YNL267W]

48. PI 4-P 5-kinase (1-18:0, 2-16:1), nucleus, EC 2.7.1.68
   ATP + 1-phosphatidyl-1D-myo-inositol 4-phosphate (1-18:0, 2-16:1) → ADP + H+ + 1-phosphatidyl-1D-myo-inositol 4,5-bisphosphate (1-18:0, 2-16:1)  (nucleus)
   Genes: MSS4 [YDR208W] or yHAB143_Kazachstania_siamensis@Seq_2674

49. PI 4,5-P2 phospholipase C (1-18:0, 2-16:1), nucleus, EC 3.1.4.11
   H2O + 1-phosphatidyl-1D-myo-inositol 4,5-bisphosphate (1-18:0, 2-16:1) → 1D-myo-inositol 1,4,5-trisphosphate + H+ + diglyceride (1-18:0, 2-16:1)  (nucleus)
   Genes: PLC1 [YPL268W]

50. phosphatidylinositol 4-kinase (1-18:1, 2-16:1), nucleus, EC 2.7.1.67
   ATP + 1-phosphatidyl-1D-myo-inositol (1-18:1, 2-16:1) → ADP + H+ + 1-phosphatidyl-1D-myo-inositol 4-phosphate (1-18:1, 2-16:1)  (nucleus)
   Genes: Hanseniaspora_vinae@Seq_2657 or PIK1 [YNL267W]

51. PI 4-P 5-kinase (1-18:1, 2-16:1), nucleus, EC 2.7.1.68
   ATP + 1-phosphatidyl-1D-myo-inositol 4-phosphate (1-18:1, 2-16:1) → ADP + H+ + 1-phosphatidyl-1D-myo-inositol 4,5-bisphosphate (1-18:1, 2-16:1)  (nucleus)
   Genes: MSS4 [YDR208W] or yHAB143_Kazachstania_siamensis@Seq_2674

52. PI 4,5-P2 phospholipase C (1-18:1, 2-16:1), nucleus, EC 3.1.4.11
   H2O + 1-phosphatidyl-1D-myo-inositol 4,5-bisphosphate (1-18:1, 2-16:1) → 1D-myo-inositol 1,4,5-trisphosphate + H+ + diglyceride (1-18:1, 2-16:1)  (nucleus)
   Genes: PLC1 [YPL268W]

53. phosphatidylinositol 4-kinase (1-16:0, 2-18:1), nucleus, EC 2.7.1.67
   ATP + 1-phosphatidyl-1D-myo-inositol (1-16:0, 2-18:1) → ADP + H+ + 1-phosphatidyl-1D-myo-inositol 4-phosphate (1-16:0, 2-18:1)  (nucleus)
   Genes: Hanseniaspora_vinae@Seq_2657 or PIK1 [YNL267W]

54. PI 4-P 5-kinase (1-16:0, 2-18:1), nucleus, EC 2.7.1.68
   ATP + 1-phosphatidyl-1D-myo-inositol 4-phosphate (1-16:0, 2-18:1) → ADP + H+ + 1-phosphatidyl-1D-myo-inositol 4,5-bisphosphate (1-16:0, 2-18:1)  (nucleus)
   Genes: MSS4 [YDR208W] or yHAB143_Kazachstania_siamensis@Seq_2674

55. PI 4,5-P2 phospholipase C (1-16:0, 2-18:1), nucleus, EC 3.1.4.11
   H2O + 1-phosphatidyl-1D-myo-inositol 4,5-bisphosphate (1-16:0, 2-18:1) → 1D-myo-inositol 1,4,5-trisphosphate + H+ + diglyceride (1-16:0, 2-18:1)  (nucleus)
   Genes: PLC1 [YPL268W]

56. phosphatidylinositol 4-kinase (1-16:1, 2-18:1), nucleus, EC 2.7.1.67
   ATP + 1-phosphatidyl-1D-myo-inositol (1-16:1, 2-18:1) → ADP + H+ + 1-phosphatidyl-1D-myo-inositol 4-phosphate (1-16:1, 2-18:1)  (nucleus)
   Genes: Hanseniaspora_vinae@Seq_2657 or PIK1 [YNL267W]

57. PI 4-P 5-kinase (1-16:1, 2-18:1), nucleus, EC 2.7.1.68
   ATP + 1-phosphatidyl-1D-myo-inositol 4-phosphate (1-16:1, 2-18:1) → ADP + H+ + 1-phosphatidyl-1D-myo-inositol 4,5-bisphosphate (1-16:1, 2-18:1)  (nucleus)
   Genes: MSS4 [YDR208W] or yHAB143_Kazachstania_siamensis@Seq_2674

58. PI 4,5-P2 phospholipase C (1-16:1, 2-18:1), nucleus, EC 3.1.4.11
   H2O + 1-phosphatidyl-1D-myo-inositol 4,5-bisphosphate (1-16:1, 2-18:1) → 1D-myo-inositol 1,4,5-trisphosphate + H+ + diglyceride (1-16:1, 2-18:1)  (nucleus)
   Genes: PLC1 [YPL268W]

59. phosphatidylinositol 4-kinase (1-18:0, 2-18:1), nucleus, EC 2.7.1.67
   ATP + 1-phosphatidyl-1D-myo-inositol (1-18:0, 2-18:1) → ADP + H+ + 1-phosphatidyl-1D-myo-inositol 4-phosphate (1-18:0, 2-18:1)  (nucleus)
   Genes: Hanseniaspora_vinae@Seq_2657 or PIK1 [YNL267W]

60. PI 4-P 5-kinase (1-18:0, 2-18:1), nucleus, EC 2.7.1.68
   ATP + 1-phosphatidyl-1D-myo-inositol 4-phosphate (1-18:0, 2-18:1) → ADP + H+ + 1-phosphatidyl-1D-myo-inositol 4,5-bisphosphate (1-18:0, 2-18:1)  (nucleus)
   Genes: MSS4 [YDR208W] or yHAB143_Kazachstania_siamensis@Seq_2674

61. PI 4,5-P2 phospholipase C (1-18:0, 2-18:1), nucleus, EC 3.1.4.11
   H2O + 1-phosphatidyl-1D-myo-inositol 4,5-bisphosphate (1-18:0, 2-18:1) → 1D-myo-inositol 1,4,5-trisphosphate + H+ + diglyceride (1-18:0, 2-18:1)  (nucleus)
   Genes: PLC1 [YPL268W]

62. phosphatidylinositol 4-kinase (1-18:1, 2-18:1), nucleus, EC 2.7.1.67
   ATP + 1-phosphatidyl-1D-myo-inositol (1-18:1, 2-18:1) → ADP + H+ + 1-phosphatidyl-1D-myo-inositol 4-phosphate (1-18:1, 2-18:1)  (nucleus)
   Genes: Hanseniaspora_vinae@Seq_2657 or PIK1 [YNL267W]

63. PI 4-P 5-kinase (1-18:1, 2-18:1), nucleus, EC 2.7.1.68
   ATP + 1-phosphatidyl-1D-myo-inositol 4-phosphate (1-18:1, 2-18:1) → ADP + H+ + 1-phosphatidyl-1D-myo-inositol 4,5-bisphosphate (1-18:1, 2-18:1)  (nucleus)
   Genes: MSS4 [YDR208W] or yHAB143_Kazachstania_siamensis@Seq_2674

64. PI 4,5-P2 phospholipase C (1-18:1, 2-18:1), nucleus, EC 3.1.4.11
   H2O + 1-phosphatidyl-1D-myo-inositol 4,5-bisphosphate (1-18:1, 2-18:1) → 1D-myo-inositol 1,4,5-trisphosphate + H+ + diglyceride (1-18:1, 2-18:1)  (nucleus)
   Genes: PLC1 [YPL268W]

65. phosphatidylinositol 3-kinase (1-16:0, 2-16:1), vacuolar membrane, EC 2.7.1.137, 2.7.11.1
   1-phosphatidyl-1D-myo-inositol (1-16:0, 2-16:1) + ATP → H+ + ADP + 1-phosphatidyl-1D-myo-inositol 3-phosphate (1-16:0, 2-16:1)  (vacuolar membrane)
   Genes: (VPS15 [YBR097W] and VPS34 [YLR240W]) or (yHAB155_Kazachstania_spencerorum@Seq_3881 and VPS34 [YLR240W])

66. PI 3-P 5-kinase (1-16:0, 2-16:1), vacuolar membrane, EC 2.7.1.150
   ATP + 1-phosphatidyl-1D-myo-inositol 3-phosphate (1-16:0, 2-16:1) → H+ + ADP + 1-phosphatidyl-1D-myo-inositol 3,5-bisphosphate (1-16:0, 2-16:1)  (vacuolar membrane)
   Genes: FAB1 [YFR019W]

67. phosphatidylinositol 3-kinase (1-16:1, 2-16:1), vacuolar membrane, EC 2.7.1.137, 2.7.11.1
   ATP + 1-phosphatidyl-1D-myo-inositol (1-16:1, 2-16:1) → H+ + ADP + 1-phosphatidyl-1D-myo-inositol 3-phosphate (1-16:1, 2-16:1)  (vacuolar membrane)
   Genes: (VPS15 [YBR097W] and VPS34 [YLR240W]) or (yHAB155_Kazachstania_spencerorum@Seq_3881 and VPS34 [YLR240W])

68. PI 3-P 5-kinase (1-16:1, 2-16:1), vacuolar membrane, EC 2.7.1.150
   ATP + 1-phosphatidyl-1D-myo-inositol 3-phosphate (1-16:1, 2-16:1) → H+ + ADP + 1-phosphatidyl-1D-myo-inositol 3,5-bisphosphate (1-16:1, 2-16:1)  (vacuolar membrane)
   Genes: FAB1 [YFR019W]

69. phosphatidylinositol 3-kinase (1-18:0, 2-16:1), vacuolar membrane, EC 2.7.1.137, 2.7.11.1
   ATP + 1-phosphatidyl-1D-myo-inositol (1-18:0, 2-16:1) → H+ + ADP + 1-phosphatidyl-1D-myo-inositol 3-phosphate (1-18:0, 2-16:1)  (vacuolar membrane)
   Genes: (VPS15 [YBR097W] and VPS34 [YLR240W]) or (yHAB155_Kazachstania_spencerorum@Seq_3881 and VPS34 [YLR240W])

70. PI 3-P 5-kinase (1-18:0, 2-16:1), vacuolar membrane, EC 2.7.1.150
   ATP + 1-phosphatidyl-1D-myo-inositol 3-phosphate (1-18:0, 2-16:1) → H+ + ADP + 1-phosphatidyl-1D-myo-inositol 3,5-bisphosphate (1-18:0, 2-16:1)  (vacuolar membrane)
   Genes: FAB1 [YFR019W]

71. phosphatidylinositol 3-kinase (1-18:1, 2-16:1), vacuolar membrane, EC 2.7.1.137, 2.7.11.1
   ATP + 1-phosphatidyl-1D-myo-inositol (1-18:1, 2-16:1) → H+ + ADP + 1-phosphatidyl-1D-myo-inositol 3-phosphate (1-18:1, 2-16:1)  (vacuolar membrane)
   Genes: (VPS15 [YBR097W] and VPS34 [YLR240W]) or (yHAB155_Kazachstania_spencerorum@Seq_3881 and VPS34 [YLR240W])

72. PI 3-P 5-kinase (1-18:1, 2-16:1), vacuolar membrane, EC 2.7.1.150
   ATP + 1-phosphatidyl-1D-myo-inositol 3-phosphate (1-18:1, 2-16:1) → H+ + ADP + 1-phosphatidyl-1D-myo-inositol 3,5-bisphosphate (1-18:1, 2-16:1)  (vacuolar membrane)
   Genes: FAB1 [YFR019W]

73. phosphatidylinositol 3-kinase (1-16:0, 2-18:1), vacuolar membrane, EC 2.7.1.137, 2.7.11.1
   ATP + 1-phosphatidyl-1D-myo-inositol (1-16:0, 2-18:1) → H+ + ADP + 1-phosphatidyl-1D-myo-inositol 3-phosphate (1-16:0, 2-18:1)  (vacuolar membrane)
   Genes: (VPS15 [YBR097W] and VPS34 [YLR240W]) or (yHAB155_Kazachstania_spencerorum@Seq_3881 and VPS34 [YLR240W])

74. PI 3-P 5-kinase (1-16:0, 2-18:1), vacuolar membrane, EC 2.7.1.150
   ATP + 1-phosphatidyl-1D-myo-inositol 3-phosphate (1-16:0, 2-18:1) → H+ + ADP + 1-phosphatidyl-1D-myo-inositol 3,5-bisphosphate (1-16:0, 2-18:1)  (vacuolar membrane)
   Genes: FAB1 [YFR019W]

75. phosphatidylinositol 3-kinase (1-16:1, 2-18:1), vacuolar membrane, EC 2.7.1.137, 2.7.11.1
   ATP + 1-phosphatidyl-1D-myo-inositol (1-16:1, 2-18:1) → H+ + ADP + 1-phosphatidyl-1D-myo-inositol 3-phosphate (1-16:1, 2-18:1)  (vacuolar membrane)
   Genes: (VPS15 [YBR097W] and VPS34 [YLR240W]) or (yHAB155_Kazachstania_spencerorum@Seq_3881 and VPS34 [YLR240W])

76. PI 3-P 5-kinase (1-16:1, 2-18:1), vacuolar membrane, EC 2.7.1.150
   ATP + 1-phosphatidyl-1D-myo-inositol 3-phosphate (1-16:1, 2-18:1) → H+ + ADP + 1-phosphatidyl-1D-myo-inositol 3,5-bisphosphate (1-16:1, 2-18:1)  (vacuolar membrane)
   Genes: FAB1 [YFR019W]

77. phosphatidylinositol 3-kinase (1-18:0, 2-18:1), vacuolar membrane, EC 2.7.1.137, 2.7.11.1
   ATP + 1-phosphatidyl-1D-myo-inositol (1-18:0, 2-18:1) → H+ + ADP + 1-phosphatidyl-1D-myo-inositol 3-phosphate (1-18:0, 2-18:1)  (vacuolar membrane)
   Genes: (VPS15 [YBR097W] and VPS34 [YLR240W]) or (yHAB155_Kazachstania_spencerorum@Seq_3881 and VPS34 [YLR240W])

78. PI 3-P 5-kinase (1-18:0, 2-18:1), vacuolar membrane, EC 2.7.1.150
   ATP + 1-phosphatidyl-1D-myo-inositol 3-phosphate (1-18:0, 2-18:1) → H+ + ADP + 1-phosphatidyl-1D-myo-inositol 3,5-bisphosphate (1-18:0, 2-18:1)  (vacuolar membrane)
   Genes: FAB1 [YFR019W]

79. phosphatidylinositol 3-kinase (1-18:1, 2-18:1), vacuolar membrane, EC 2.7.1.137, 2.7.11.1
   ATP + 1-phosphatidyl-1D-myo-inositol (1-18:1, 2-18:1) → H+ + ADP + 1-phosphatidyl-1D-myo-inositol 3-phosphate (1-18:1, 2-18:1)  (vacuolar membrane)
   Genes: (VPS15 [YBR097W] and VPS34 [YLR240W]) or (yHAB155_Kazachstania_spencerorum@Seq_3881 and VPS34 [YLR240W])

80. PI 3-P 5-kinase (1-18:1, 2-18:1), vacuolar membrane, EC 2.7.1.150
   ATP + 1-phosphatidyl-1D-myo-inositol 3-phosphate (1-18:1, 2-18:1) → H+ + ADP + 1-phosphatidyl-1D-myo-inositol 3,5-bisphosphate (1-18:1, 2-18:1)  (vacuolar membrane)
   Genes: FAB1 [YFR019W]

81. PI 4,5-P2 phospholipase C (1-16:0, 2-16:1), cytoplasm, EC 3.1.4.11
   H2O + 1-phosphatidyl-1D-myo-inositol 4,5-bisphosphate (1-16:0, 2-16:1) → H+ + diglyceride (1-16:0, 2-16:1) + 1D-myo-inositol 1,4,5-trisphosphate  (cytoplasm)
   Genes: PLC1 [YPL268W]

82. PI 4,5-P2 phospholipase C (1-16:1, 2-16:1), cytoplasm, EC 3.1.4.11
   H2O + 1-phosphatidyl-1D-myo-inositol 4,5-bisphosphate (1-16:1, 2-16:1) → H+ + 1D-myo-inositol 1,4,5-trisphosphate + diglyceride (1-16:1, 2-16:1)  (cytoplasm)
   Genes: PLC1 [YPL268W]

83. PI 4,5-P2 phospholipase C (1-18:0, 2-16:1), cytoplasm, EC 3.1.4.11
   H2O + 1-phosphatidyl-1D-myo-inositol 4,5-bisphosphate (1-18:0, 2-16:1) → H+ + 1D-myo-inositol 1,4,5-trisphosphate + diglyceride (1-18:0, 2-16:1)  (cytoplasm)
   Genes: PLC1 [YPL268W]

84. PI 4,5-P2 phospholipase C (1-18:1, 2-16:1), cytoplasm, EC 3.1.4.11
   H2O + 1-phosphatidyl-1D-myo-inositol 4,5-bisphosphate (1-18:1, 2-16:1) → H+ + 1D-myo-inositol 1,4,5-trisphosphate + diglyceride (1-18:1, 2-16:1)  (cytoplasm)
   Genes: PLC1 [YPL268W]

85. PI 4,5-P2 phospholipase C (1-16:0, 2-18:1), cytoplasm, EC 3.1.4.11
   H2O + 1-phosphatidyl-1D-myo-inositol 4,5-bisphosphate (1-16:0, 2-18:1) → H+ + 1D-myo-inositol 1,4,5-trisphosphate + diglyceride (1-16:0, 2-18:1)  (cytoplasm)
   Genes: PLC1 [YPL268W]

86. PI 4,5-P2 phospholipase C (1-16:1, 2-18:1), cytoplasm, EC 3.1.4.11
   H2O + 1-phosphatidyl-1D-myo-inositol 4,5-bisphosphate (1-16:1, 2-18:1) → H+ + 1D-myo-inositol 1,4,5-trisphosphate + diglyceride (1-16:1, 2-18:1)  (cytoplasm)
   Genes: PLC1 [YPL268W]

87. PI 4,5-P2 phospholipase C (1-18:0, 2-18:1), cytoplasm, EC 3.1.4.11
   H2O + 1-phosphatidyl-1D-myo-inositol 4,5-bisphosphate (1-18:0, 2-18:1) → H+ + 1D-myo-inositol 1,4,5-trisphosphate + diglyceride (1-18:0, 2-18:1)  (cytoplasm)
   Genes: PLC1 [YPL268W]

88. PI 4,5-P2 phospholipase C (1-18:1, 2-18:1), cytoplasm, EC 3.1.4.11
   H2O + 1-phosphatidyl-1D-myo-inositol 4,5-bisphosphate (1-18:1, 2-18:1) → H+ + 1D-myo-inositol 1,4,5-trisphosphate + diglyceride (1-18:1, 2-18:1)  (cytoplasm)
   Genes: PLC1 [YPL268W]

89. PI 3-P phosphatase (1-16:0, 2-16:1), ER membrane, EC 3.1.3.-
   H2O + 1-phosphatidyl-1D-myo-inositol 3-phosphate (1-16:0, 2-16:1) → phosphate + 1-phosphatidyl-1D-myo-inositol (1-16:0, 2-16:1)  (endoplasmic reticulum membrane)
   Genes: SAC1 [YKL212W] or yHMPu5000035675_Kregervanrija_fluxuum@Seq_1463

90. PI 3-P phosphatase (1-16:1, 2-16:1), ER membrane, EC 3.1.3.-
   H2O + 1-phosphatidyl-1D-myo-inositol 3-phosphate (1-16:1, 2-16:1) → phosphate + 1-phosphatidyl-1D-myo-inositol (1-16:1, 2-16:1)  (endoplasmic reticulum membrane)
   Genes: SAC1 [YKL212W] or yHMPu5000035675_Kregervanrija_fluxuum@Seq_1463

91. PI 3-P phosphatase (1-18:0, 2-16:1), ER membrane, EC 3.1.3.-
   H2O + 1-phosphatidyl-1D-myo-inositol 3-phosphate (1-18:0, 2-16:1) → phosphate + 1-phosphatidyl-1D-myo-inositol (1-18:0, 2-16:1)  (endoplasmic reticulum membrane)
   Genes: SAC1 [YKL212W] or yHMPu5000035675_Kregervanrija_fluxuum@Seq_1463

92. PI 3-P phosphatase (1-18:1, 2-16:1), ER membrane, EC 3.1.3.-
   H2O + 1-phosphatidyl-1D-myo-inositol 3-phosphate (1-18:1, 2-16:1) → phosphate + 1-phosphatidyl-1D-myo-inositol (1-18:1, 2-16:1)  (endoplasmic reticulum membrane)
   Genes: SAC1 [YKL212W] or yHMPu5000035675_Kregervanrija_fluxuum@Seq_1463

93. PI 3-P phosphatase (1-16:0, 2-18:1), ER membrane, EC 3.1.3.-
   H2O + 1-phosphatidyl-1D-myo-inositol 3-phosphate (1-16:0, 2-18:1) → phosphate + 1-phosphatidyl-1D-myo-inositol (1-16:0, 2-18:1)  (endoplasmic reticulum membrane)
   Genes: SAC1 [YKL212W] or yHMPu5000035675_Kregervanrija_fluxuum@Seq_1463

94. PI 3-P phosphatase (1-16:1, 2-18:1), ER membrane, EC 3.1.3.-
   H2O + 1-phosphatidyl-1D-myo-inositol 3-phosphate (1-16:1, 2-18:1) → phosphate + 1-phosphatidyl-1D-myo-inositol (1-16:1, 2-18:1)  (endoplasmic reticulum membrane)
   Genes: SAC1 [YKL212W] or yHMPu5000035675_Kregervanrija_fluxuum@Seq_1463

95. PI 3-P phosphatase (1-18:0, 2-18:1), ER membrane, EC 3.1.3.-
   H2O + 1-phosphatidyl-1D-myo-inositol 3-phosphate (1-18:0, 2-18:1) → phosphate + 1-phosphatidyl-1D-myo-inositol (1-18:0, 2-18:1)  (endoplasmic reticulum membrane)
   Genes: SAC1 [YKL212W] or yHMPu5000035675_Kregervanrija_fluxuum@Seq_1463

96. PI 3-P phosphatase (1-18:1, 2-18:1), ER membrane, EC 3.1.3.-
   H2O + 1-phosphatidyl-1D-myo-inositol 3-phosphate (1-18:1, 2-18:1) → phosphate + 1-phosphatidyl-1D-myo-inositol (1-18:1, 2-18:1)  (endoplasmic reticulum membrane)
   Genes: SAC1 [YKL212W] or yHMPu5000035675_Kregervanrija_fluxuum@Seq_1463

97. PI 3-P phosphatase (1-16:0, 2-16:1), Golgi membrane, EC 3.1.3.-
   H2O + 1-phosphatidyl-1D-myo-inositol 3-phosphate (1-16:0, 2-16:1) → phosphate + 1-phosphatidyl-1D-myo-inositol (1-16:0, 2-16:1)  (Golgi membrane)
   Genes: SAC1 [YKL212W] or yHMPu5000035675_Kregervanrija_fluxuum@Seq_1463

98. phosphatidylinositol 4-kinase (1-16:0, 2-16:1), Golgi membrane, EC 2.7.1.67
   1-phosphatidyl-1D-myo-inositol (1-16:0, 2-16:1) + ATP → H+ + ADP + 1-phosphatidyl-1D-myo-inositol 4-phosphate (1-16:0, 2-16:1)  (Golgi membrane)
   Genes: (FRQ1 [YDR373W] and Hanseniaspora_vinae@Seq_2657) or (FRQ1 [YDR373W] and PIK1 [YNL267W])

99. PI 4-P phosphatase (1-16:0, 2-16:1), Golgi membrane, EC 3.1.3.-
   H2O + 1-phosphatidyl-1D-myo-inositol 4-phosphate (1-16:0, 2-16:1) → phosphate + 1-phosphatidyl-1D-myo-inositol (1-16:0, 2-16:1)  (Golgi membrane)
   Genes: SAC1 [YKL212W] or yHMPu5000035675_Kregervanrija_fluxuum@Seq_1463

100. PI 3-P phosphatase (1-16:1, 2-16:1), Golgi membrane, EC 3.1.3.-
   H2O + 1-phosphatidyl-1D-myo-inositol 3-phosphate (1-16:1, 2-16:1) → phosphate + 1-phosphatidyl-1D-myo-inositol (1-16:1, 2-16:1)  (Golgi membrane)
   Genes: SAC1 [YKL212W] or yHMPu5000035675_Kregervanrija_fluxuum@Seq_1463

101. phosphatidylinositol 4-kinase (1-16:1, 2-16:1), Golgi membrane, EC 2.7.1.67
   ATP + 1-phosphatidyl-1D-myo-inositol (1-16:1, 2-16:1) → H+ + ADP + 1-phosphatidyl-1D-myo-inositol 4-phosphate (1-16:1, 2-16:1)  (Golgi membrane)
   Genes: (FRQ1 [YDR373W] and Hanseniaspora_vinae@Seq_2657) or (FRQ1 [YDR373W] and PIK1 [YNL267W])

102. PI 4-P phosphatase (1-16:1, 2-16:1), Golgi membrane, EC 3.1.3.-
   H2O + 1-phosphatidyl-1D-myo-inositol 4-phosphate (1-16:1, 2-16:1) → phosphate + 1-phosphatidyl-1D-myo-inositol (1-16:1, 2-16:1)  (Golgi membrane)
   Genes: SAC1 [YKL212W] or yHMPu5000035675_Kregervanrija_fluxuum@Seq_1463

103. PI 3-P phosphatase (1-18:0, 2-16:1), Golgi membrane, EC 3.1.3.-
   H2O + 1-phosphatidyl-1D-myo-inositol 3-phosphate (1-18:0, 2-16:1) → phosphate + 1-phosphatidyl-1D-myo-inositol (1-18:0, 2-16:1)  (Golgi membrane)
   Genes: SAC1 [YKL212W] or yHMPu5000035675_Kregervanrija_fluxuum@Seq_1463

104. phosphatidylinositol 4-kinase (1-18:0, 2-16:1), Golgi membrane, EC 2.7.1.67
   ATP + 1-phosphatidyl-1D-myo-inositol (1-18:0, 2-16:1) → H+ + ADP + 1-phosphatidyl-1D-myo-inositol 4-phosphate (1-18:0, 2-16:1)  (Golgi membrane)
   Genes: (FRQ1 [YDR373W] and Hanseniaspora_vinae@Seq_2657) or (FRQ1 [YDR373W] and PIK1 [YNL267W])

105. PI 4-P phosphatase (1-18:0, 2-16:1), Golgi membrane, EC 3.1.3.-
   H2O + 1-phosphatidyl-1D-myo-inositol 4-phosphate (1-18:0, 2-16:1) → phosphate + 1-phosphatidyl-1D-myo-inositol (1-18:0, 2-16:1)  (Golgi membrane)
   Genes: SAC1 [YKL212W] or yHMPu5000035675_Kregervanrija_fluxuum@Seq_1463

106. PI 3-P phosphatase (1-18:1, 2-16:1), Golgi membrane, EC 3.1.3.-
   H2O + 1-phosphatidyl-1D-myo-inositol 3-phosphate (1-18:1, 2-16:1) → phosphate + 1-phosphatidyl-1D-myo-inositol (1-18:1, 2-16:1)  (Golgi membrane)
   Genes: SAC1 [YKL212W] or yHMPu5000035675_Kregervanrija_fluxuum@Seq_1463

107. phosphatidylinositol 4-kinase (1-18:1, 2-16:1), Golgi membrane, EC 2.7.1.67
   ATP + 1-phosphatidyl-1D-myo-inositol (1-18:1, 2-16:1) → H+ + ADP + 1-phosphatidyl-1D-myo-inositol 4-phosphate (1-18:1, 2-16:1)  (Golgi membrane)
   Genes: (FRQ1 [YDR373W] and Hanseniaspora_vinae@Seq_2657) or (FRQ1 [YDR373W] and PIK1 [YNL267W])

108. PI 4-P phosphatase (1-18:1, 2-16:1), Golgi membrane, EC 3.1.3.-
   H2O + 1-phosphatidyl-1D-myo-inositol 4-phosphate (1-18:1, 2-16:1) → phosphate + 1-phosphatidyl-1D-myo-inositol (1-18:1, 2-16:1)  (Golgi membrane)
   Genes: SAC1 [YKL212W] or yHMPu5000035675_Kregervanrija_fluxuum@Seq_1463

109. PI 3-P phosphatase (1-16:0, 2-18:1), Golgi membrane, EC 3.1.3.-
   H2O + 1-phosphatidyl-1D-myo-inositol 3-phosphate (1-16:0, 2-18:1) → phosphate + 1-phosphatidyl-1D-myo-inositol (1-16:0, 2-18:1)  (Golgi membrane)
   Genes: SAC1 [YKL212W] or yHMPu5000035675_Kregervanrija_fluxuum@Seq_1463

110. phosphatidylinositol 4-kinase (1-16:0, 2-18:1), Golgi membrane, EC 2.7.1.67
   ATP + 1-phosphatidyl-1D-myo-inositol (1-16:0, 2-18:1) → H+ + ADP + 1-phosphatidyl-1D-myo-inositol 4-phosphate (1-16:0, 2-18:1)  (Golgi membrane)
   Genes: (FRQ1 [YDR373W] and Hanseniaspora_vinae@Seq_2657) or (FRQ1 [YDR373W] and PIK1 [YNL267W])